L-valine biosynthesis in Bifidobacterium parmae

Class: Amino-acid biosynthesis. Proteins placed by automatic annotation (unreviewed entries).

Sub-pathway: L-valine from pyruvate
Step 1 of 4: acetolactate synthase (EC 2.2.1.6). Genes: Uis4E_0573 (A0A2N5J4Y0), Uis4E_0574 (A0A2N5J4Z7)
  2 pyruvate + H(+) = (2S)-2-acetolactate + CO2 [RHEA:25249]
Step 2 of 4: ketol-acid reductoisomerase (NADP(+)) (EC 1.1.1.86); ketol-acid reductoisomerase [NAD(P)(+)] (EC 1.1.1.383). Genes: ilvC (Uis4E_0475, A0A2N5J5B2), ilvC (Uis4E_0476, A0A2N5J5C7)
  (2R)-2,3-dihydroxy-3-methylbutanoate + NADP(+) = (2S)-2-acetolactate + NADPH + H(+) [RHEA:22068]
  (2R,3R)-2,3-dihydroxy-3-methylpentanoate + NADP(+) = (S)-2-ethyl-2-hydroxy-3-oxobutanoate + NADPH + H(+) [RHEA:13493]
Step 3 of 4: dihydroxy-acid dehydratase (EC 4.2.1.9). Genes: ilvD (Uis4E_0860, A0A2N5J3X9)
  (2R,3R)-2,3-dihydroxy-3-methylpentanoate = (S)-3-methyl-2-oxopentanoate + H2O [RHEA:27694]
  (2R)-2,3-dihydroxy-3-methylbutanoate = 3-methyl-2-oxobutanoate + H2O [RHEA:24809]
Step 4 of 4: branched-chain-amino-acid transaminase (EC 2.6.1.42). Genes: Uis4E_1662 (A0A2N5IZ83)
  L-leucine + 2-oxoglutarate = 4-methyl-2-oxopentanoate + L-glutamate [RHEA:18321]
  L-isoleucine + 2-oxoglutarate = (S)-3-methyl-2-oxopentanoate + L-glutamate [RHEA:24801]
  L-valine + 2-oxoglutarate = 3-methyl-2-oxobutanoate + L-glutamate [RHEA:24813]
